Mitochondrial fatty acid beta-oxidation in Aquila chrysaetos chrysaetos

Class: Lipid metabolism. Proteins placed by automatic annotation (unreviewed entries).

Member: medium-chain acyl-CoA dehydrogenase (EC 1.3.8.7). Genes: ACADM (A0A663F2M0)
  hexanoyl-CoA + oxidized [electron-transfer flavoprotein] + H(+) = (2E)-hexenoyl-CoA + reduced [electron-transfer flavoprotein] [RHEA:43464]
  tetradecanoyl-CoA + oxidized [electron-transfer flavoprotein] + H(+) = (2E)-tetradecenoyl-CoA + reduced [electron-transfer flavoprotein] [RHEA:47316]
  oxidized [electron-transfer flavoprotein] + hexadecanoyl-CoA + H(+) = (2E)-hexadecenoyl-CoA + reduced [electron-transfer flavoprotein] [RHEA:43448]
  dodecanoyl-CoA + oxidized [electron-transfer flavoprotein] + H(+) = (2E)-dodecenoyl-CoA + reduced [electron-transfer flavoprotein] [RHEA:47296]
  a medium-chain 2,3-saturated fatty acyl-CoA + oxidized [electron-transfer flavoprotein] + H(+) = a medium-chain (2E)-enoyl-CoA + reduced [electron-transfer flavoprotein] [RHEA:14477]
  pentanoyl-CoA + oxidized [electron-transfer flavoprotein] + H(+) = (2E)-pentenoyl-CoA + reduced [electron-transfer flavoprotein] [RHEA:43456]
  decanoyl-CoA + oxidized [electron-transfer flavoprotein] + H(+) = (2E)-decenoyl-CoA + reduced [electron-transfer flavoprotein] [RHEA:48176]
  octanoyl-CoA + oxidized [electron-transfer flavoprotein] + H(+) = (2E)-octenoyl-CoA + reduced [electron-transfer flavoprotein] [RHEA:48180]
Member: long-chain-acyl-CoA dehydrogenase (EC 1.3.8.8). Genes: ACADL (A0A663FF30)
  hexanoyl-CoA + oxidized [electron-transfer flavoprotein] + H(+) = (2E)-hexenoyl-CoA + reduced [electron-transfer flavoprotein] [RHEA:43464]
  tetradecanoyl-CoA + oxidized [electron-transfer flavoprotein] + H(+) = (2E)-tetradecenoyl-CoA + reduced [electron-transfer flavoprotein] [RHEA:47316]
  oxidized [electron-transfer flavoprotein] + hexadecanoyl-CoA + H(+) = (2E)-hexadecenoyl-CoA + reduced [electron-transfer flavoprotein] [RHEA:43448]
  dodecanoyl-CoA + oxidized [electron-transfer flavoprotein] + H(+) = (2E)-dodecenoyl-CoA + reduced [electron-transfer flavoprotein] [RHEA:47296]
  decanoyl-CoA + oxidized [electron-transfer flavoprotein] + H(+) = (2E)-decenoyl-CoA + reduced [electron-transfer flavoprotein] [RHEA:48176]
  octanoyl-CoA + oxidized [electron-transfer flavoprotein] + H(+) = (2E)-octenoyl-CoA + reduced [electron-transfer flavoprotein] [RHEA:48180]
  octadecanoyl-CoA + oxidized [electron-transfer flavoprotein] + H(+) = (2E)-octadecenoyl-CoA + reduced [electron-transfer flavoprotein] [RHEA:47240]
  oxidized [electron-transfer flavoprotein] + (9Z)-octadecenoyl-CoA + H(+) = (2E,9Z)-octadecadienoyl-CoA + reduced [electron-transfer flavoprotein] [RHEA:47300]
  eicosanoyl-CoA + oxidized [electron-transfer flavoprotein] + H(+) = (2E)-eicosenoyl-CoA + reduced [electron-transfer flavoprotein] [RHEA:47236]
  a long-chain 2,3-saturated fatty acyl-CoA + oxidized [electron-transfer flavoprotein] + H(+) = a long-chain (2E)-enoyl-CoA + reduced [electron-transfer flavoprotein] [RHEA:17721]
  (5Z)-tetradecenoyl-CoA + oxidized [electron-transfer flavoprotein] + H(+) = (2E,5Z)-tetradecadienoyl-CoA + reduced [electron-transfer flavoprotein] [RHEA:47448]
  docosanoyl-CoA + oxidized [electron-transfer flavoprotein] + H(+) = (2E)-docosenoyl-CoA + reduced [electron-transfer flavoprotein] [RHEA:47228]
  tetracosanoyl-CoA + oxidized [electron-transfer flavoprotein] + H(+) = (2E)-tetracosenoyl-CoA + reduced [electron-transfer flavoprotein] [RHEA:47232]
